Molybdopterin biosynthesis in Pararobbsia silviterrae

Class: Cofactor biosynthesis. Proteins placed by automatic annotation (unreviewed entries).

Member: molybdopterin synthase (EC 2.8.1.12). Genes: D7S86_14295 (A0A494XW53)
  2 [molybdopterin-synthase sulfur-carrier protein]-C-terminal-Gly-aminoethanethioate + cyclic pyranopterin phosphate + H2O = molybdopterin + 2 [molybdopterin-synthase sulfur-carrier protein]-C-terminal Gly-Gly + 2 H(+) [RHEA:26333]
Member: molybdopterin adenylyltransferase (EC 2.7.7.75). Genes: D7S86_04695 (A0A494YEQ1)
  molybdopterin + ATP + H(+) = adenylyl-molybdopterin + diphosphate [RHEA:31331]
Member: molybdopterin molybdotransferase (EC 2.10.1.1). Genes: D7S86_10805 (A0A494Y0D4), D7S86_14285 (A0A494Y336)
  adenylyl-molybdopterin + molybdate = Mo-molybdopterin + AMP + H(+) [RHEA:35047]
Member: GTP 3',8-cyclase (EC 4.1.99.22). Genes: moaA (D7S86_08785, A0A494Y2G9)
  GTP + AH2 + S-adenosyl-L-methionine = (8S)-3',8-cyclo-7,8-dihydroguanosine 5'-triphosphate + 5'-deoxyadenosine + L-methionine + A + H(+) [RHEA:49576]
Member: cyclic pyranopterin monophosphate synthase (EC 4.6.1.17). Genes: moaC (D7S86_03460, A0A494Y9F1)
  (8S)-3',8-cyclo-7,8-dihydroguanosine 5'-triphosphate = cyclic pyranopterin phosphate + diphosphate [RHEA:49580]
